Organism: Bacteroides xylanisolvens SD CC 1b
Category: Metabolite Pathway / Metabolic
Propagated by homology from SMP0002039

Genes in the diagram:
menB, BN890_17310

Compounds and other labels in the diagram:
2-trans,5-cis-tetradecadienoyl-CoA; 3,5-tetradecadienoate; 3,5-Tetradecadienoyl-CoA; 3-hydroxy-5-cis-tetradecenoyl-CoA; 4-hydroxybenzoyl-CoA; Coenzyme A; Fatty acid; Hydrogen Ion; Water

Summary:
The process of oleic acid B-oxidation starts with a 2-trans,5-cis-tetradecadienoyl-CoA that can be either be processed by an enoyl-CoA hydratase by interacting with a water molecules resulting in a 3-hydroxy-5-cis-tetradecenoyl-CoA, which can be oxidized in the fatty acid beta-oxidation. On the other hand 2-trans,5-cis-tetradecadienoyl-CoA can become a 3-trans,5-cis-tetradecadienoyl-CoA through a isomerase. This results interact with a water molecule through a acyl-CoA thioesterase resulting in a hydrogen ion, a coenzyme A and a 3,5-tetradecadienoate

Pathway: Oleic Acid Oxidation (SMP0463331)